Organism: Tarenaya hassleriana
Source: MapMan bin assignment (PLAZA 5.0)

Genes assigned to this bin (2):
- THA.LOC104798529
- THA.LOC104814389

MapMan bin: Protein modification > glycosylation > O-linked glycosylation > hydroxyproline O-linked glycosylation > arabinosyltransferase (XEG113)
Identifier: 18.1.2.1.3
Parent bin: Protein modification > glycosylation > O-linked glycosylation > hydroxyproline O-linked glycosylation
